Lipid metabolism > glycerolipid biosynthesis > phosphatidylcholine > choline homeostasis > choline kinase
Oryza brachyantha, MapMan bin assignment (PLAZA 5.0)

Identifier: 5.2.5.5.2
Parent bin: Lipid metabolism > glycerolipid biosynthesis > phosphatidylcholine > choline homeostasis

Genes assigned to this bin (3):
- LOC102713685 (probable choline kinase 2)
- LOC102717934 (probable choline kinase 2)
- LOC102721928 (probable choline kinase 2)
